A KEGG organism pathway
Organism: Sulfitobacter rhodophyticola (Prokaryotes > Bacteria > Alphaproteobacteria > Sulfitobacter)
Derived from the reference map by orthology, which does not show that the pathway is active here.
Only part of this genome's gene assignments is listed here.

Reactions:
  Acetyl-CoA => Malonyl-CoA. ATP + Acetyl-CoA + HCO3- <=> ADP + Orthophosphate + Malonyl-CoA (R00742, EC 6.4.1.2). Catalysed by acetyl-CoA carboxylase, biotin carboxylase subunit: accC (AB4X18_03180); acetyl-CoA carboxylase carboxyl transferase subunit beta: accD (AB4X18_16955).
  (R)-Methylmalonyl-CoA <=> Succinyl-CoA (R00833, EC 5.4.99.2). Catalysed by methylmalonyl-CoA mutase: scpA (AB4X18_07565).
  Succinate <=> Fumarate. Quinone + Succinate <=> Hydroquinone + Fumarate (R02164, EC 1.3.5.1). Catalysed by succinate dehydrogenase flavoprotein subunit: sdhA (AB4X18_10300).
  Fumarate <=> (S)-Malate. (S)-Malate <=> Fumarate + H2O (R01082, EC 4.2.1.2). Catalysed by fumarate hydratase, class II: fumC (AB4X18_05690).
  L-erythro-3-Methylmalyl-CoA => 2-Methylfumaryl-CoA. L-erythro-3-Methylmalyl-CoA <=> 2-Methylfumaryl-CoA + H2O (R05076, EC 4.2.1.148). Catalysed by 2-methylfumaryl-CoA hydratase: AB4X18_10360.
  Oxaloacetate => (S)-Malate. (S)-Malate + NAD+ <=> Oxaloacetate + NADH + H+ (R00342, EC 1.1.1.37). Catalysed by malate dehydrogenase: mdh (AB4X18_10325).
  Succinate => Succinyl-CoA. ATP + Succinate + CoA <=> ADP + Orthophosphate + Succinyl-CoA (R00405, EC 6.2.1.5). Catalysed by succinyl-CoA synthetase alpha subunit: sucD (AB4X18_10395); succinyl-CoA synthetase beta subunit: sucC (AB4X18_10380).
  10-Formyltetrahydrofolate => 5,10-Methenyltetrahydrofolate. 5,10-Methenyltetrahydrofolate + H2O <=> 10-Formyltetrahydrofolate + H+ (R01655, EC 3.5.4.9). Catalysed by methylenetetrahydrofolate dehydrogenase (NADP+) / methenyltetrahydrofolate cyclohydrolase: folD (AB4X18_09845).
  5,10-Methenyltetrahydrofolate => 5,10-Methylenetetrahydrofolate. 5,10-Methylenetetrahydrofolate + NADP+ <=> 5,10-Methenyltetrahydrofolate + NADPH (R01220, EC 1.5.1.5). Catalysed by methylenetetrahydrofolate dehydrogenase (NADP+) / methenyltetrahydrofolate cyclohydrolase: folD.

This pathway is Carbon fixation pathways in prokaryotes - Sulfitobacter rhodophyticola.
KEGG pathway srhd00720
Class: Metabolism > Energy metabolism

Carbon fixation is an important pathway for autotrophs living in various environments. Plants and cyanobacteria fix CO2 as organic compounds using solar energy mainly by the reductive pentose phosphate cycle (also called Calvin cycle, Calvin-Benson cycle, or Calvin-Benson-Bassham cycle). There are, at least, five additional carbon fixation pathways known to exist in autotrophic bacteria and archaea, which differ in reducing compounds, energy source, and oxygen sensitivity of enzymes. (i) The reductive citric acid cycle (Arnon-Buchanan cycle) is found in microaerophiles and anaerobes, such as green sulfur bacteria. In one complete turn of this cycle, four molecules of CO2 are fixed by the enzymes that are sensitive to oxygen, resulting in the production of one molecule of oxaloacetate, which is itself an intermediate of the cycle. (ii) The reductive acetyl-CoA pathway (Wood-Ljungdahl pathway) is found in strictly anaerobic bacteria and archaea (Proteobacteria, Planctomycetes, Spirochaetes, and Euryarchaeota), some of which are methane-forming. A bifunctional enzyme, carbon monoxide dehydrogenase/acetyl-CoA synthase, catalyzes the reactions from CO2 to CO and from CO2 to a methyl group, and then to generate acetyl-CoA. (iii) The 3-hydroxypropionate bicycle is found in some green non-sulphur bacteria of the family Chloroflexaceae. In one complete turn of this bicycle, three molecules of bicarbonate are converted into one molecule of pyruvate. In addition, this bicycle provides the secondary benefit of useful intermediates for biosynthesis: acetyl-CoA, glyoxylate, and succinyl-CoA. (iv) The hydroxypropionate-hydroxybutyrate cycle is found in aerobic Crenarchaeota, Acidianus, Metallosphaera, and Sulfolobales. Some of the intermediates and the carboxylation reactions are the same as in the 3-hydroxypropionate bicycle. One complete turn of this cycle generates two molecules of acetyl-CoA, one of which is reutilized in the the cycle and the other is removed for cell material biosynthesis. (v) The dicarboxylate-hydroxybutyrate cycle was named after its intermediates: succinate (a kind of dicarboxylate) and hydroxybutyrate. This cycle has been found only in Ignicoccus hospitals, a strictly anaerobic hyperthermophilic archaea. Recent genome study suggests that this cycle may exist in Desulfurococcales (to which Ignicoccus belongs) and Thermoproteales (a taxon close to the origin of archaea). The first half of the cycle, from acetyl-CoA to succinate-CoA, corresponds to the reductive citric acid cycle and the latter half of the cycle, from succinate-CoA to two molecules of acetyl-CoA, corresponds to the hydroxypropionate-hydroxybutyrate cycle.
